Organism: Lotus japonicus
Source: MapMan bin assignment (PLAZA 5.0)

Genes assigned to this bin (1):
- Lj6g0006010

MapMan bin: Photosynthesis > photophosphorylation > chlororespiration > NADH dehydrogenase-like (NDH) complex > assembly and maintenance > assembly factor (PQL3)
Identifier: 1.1.8.1.6.11
Parent bin: Photosynthesis > photophosphorylation > chlororespiration > NADH dehydrogenase-like (NDH) complex > assembly and maintenance
